Protein translocation > nucleus > nucleocytoplasmic transport > RanGDP-specific nuclear import factor (NTF2)
Lupinus albus, MapMan bin assignment (PLAZA 5.0)

Identifier: 23.5.1.6
Parent bin: Protein translocation > nucleus > nucleocytoplasmic transport

Genes assigned to this bin (2):
- Lalb_Chr12g0206041
- Lalb_Chr11g0075801
